Biotin biosynthesis in Corynebacterium kroppenstedtii DSM 44385

Class: Cofactor biosynthesis. Proteins placed by automatic annotation (unreviewed entries).

Sub-pathway: 7,8-diaminononanoate from 8-amino-7-oxononanoate (SAM route)
Step 1 of 1: adenosylmethionine--8-amino-7-oxononanoate transaminase (EC 2.6.1.62). Genes: bioA (ckrop_0861, C4LIG0)
  (8S)-8-amino-7-oxononanoate + S-adenosyl-L-methionine = S-adenosyl-4-methylsulfanyl-2-oxobutanoate + (7R,8S)-7,8-diammoniononanoate [RHEA:16861]

Sub-pathway: biotin from 7,8-diaminononanoate
Step 2 of 2: biotin synthase (EC 2.8.1.6). Genes: bioB (ckrop_0784, C4LI85)
  (4R,5S)-dethiobiotin + (sulfur carrier)-SH + 2 reduced [2Fe-2S]-[ferredoxin] + 2 S-adenosyl-L-methionine = (sulfur carrier)-H + biotin + 2 5'-deoxyadenosine + 2 L-methionine + 2 oxidized [2Fe-2S]-[ferredoxin] [RHEA:22060]
